A KEGG organism pathway
Organism: Magallana angulata (Portugese oyster) (Eukaryotes > Animals > other Protostomes > Mollusks)
Derived from the reference map by orthology, which does not show that the pathway is active here.

Genes:
128176273: alpha-(1,6)-fucosyltransferase-like isoform X1 [K00717; EC 2.4.1.68]
128164749: beta-1,4-galactosyltransferase 4-like [K07966; EC 2.4.1.22, 2.4.1.90, 2.4.1.38, 2.4.1.-]
128167671: beta-1,4-galactosyltransferase 4-like isoform X1 [K07966; EC 2.4.1.22, 2.4.1.90, 2.4.1.38, 2.4.1.-]
128167711: beta-1,4-galactosyltransferase 4-like [K07966; EC 2.4.1.22, 2.4.1.90, 2.4.1.38, 2.4.1.-]
128183445: beta-1,4-N-acetylgalactosaminyltransferase bre-4-like [K07966; EC 2.4.1.22, 2.4.1.90, 2.4.1.38, 2.4.1.-]
128158707: beta-1,4-N-acetylgalactosaminyltransferase bre-4-like [K07966; EC 2.4.1.22, 2.4.1.90, 2.4.1.38, 2.4.1.-]
128164574: beta-1,4-N-acetylgalactosaminyltransferase bre-4-like isoform X1 [K07968; EC 2.4.1.90, 2.4.1.38, 2.4.1.-]
128192392: beta-1,4-galactosyltransferase 4-like [K07968; EC 2.4.1.90, 2.4.1.38, 2.4.1.-]
128180871: beta-1,4-N-acetylgalactosaminyltransferase bre-4-like [K07968; EC 2.4.1.90, 2.4.1.38, 2.4.1.-]
128181496: beta-1,4-N-acetylgalactosaminyltransferase bre-4-like [K07968; EC 2.4.1.90, 2.4.1.38, 2.4.1.-]
128167132: beta-1,4-galactosyltransferase 4-like isoform X1 [K07968; EC 2.4.1.90, 2.4.1.38, 2.4.1.-]
128168291: beta-1,4-N-acetylgalactosaminyltransferase bre-4-like isoform X1 [K07968; EC 2.4.1.90, 2.4.1.38, 2.4.1.-]
128184710: beta-1,4-N-acetylgalactosaminyltransferase bre-4-like isoform X1 [K07968; EC 2.4.1.90, 2.4.1.38, 2.4.1.-]
128173378: N-acetyllactosaminide beta-1,3-N-acetylglucosaminyltransferase 2-like [K00741; EC 2.4.1.149]
128190430: carbohydrate sulfotransferase 1-like isoform X1 [K09671; EC 2.8.2.-]
128159955: beta-1,4-galactosyltransferase 4-like isoform X1 [K07969; EC 2.4.1.90, 2.4.1.275, 2.4.1.-]
128180866: beta-1,4-N-acetylgalactosaminyltransferase bre-4-like [K07969; EC 2.4.1.90, 2.4.1.275, 2.4.1.-]
128180868: beta-1,4-N-acetylgalactosaminyltransferase bre-4-like [K07969; EC 2.4.1.90, 2.4.1.275, 2.4.1.-]
128173497: beta-1,4-N-acetylgalactosaminyltransferase bre-4-like [K07969; EC 2.4.1.90, 2.4.1.275, 2.4.1.-]
128161559: carbohydrate sulfotransferase 1-like [K01022; EC 2.8.2.21]
128189648: uncharacterized protein LOC128189648 isoform X1 [K01022; EC 2.8.2.21]
128163766: carbohydrate sulfotransferase 1-like [K01022; EC 2.8.2.21]
128156106: carbohydrate sulfotransferase 1-like isoform X1 [K01022; EC 2.8.2.21]
128156117: carbohydrate sulfotransferase 1-like [K01022; EC 2.8.2.21]
128185883: carbohydrate sulfotransferase 1-like isoform X1 [K01022; EC 2.8.2.21]
128186590: carbohydrate sulfotransferase 4-like isoform X1 [K01022; EC 2.8.2.21]
128158196: carbohydrate sulfotransferase 1-like isoform X1 [K01022; EC 2.8.2.21]
128158198: carbohydrate sulfotransferase 1-like isoform X1 [K01022; EC 2.8.2.21]
128158199: carbohydrate sulfotransferase 1-like [K01022; EC 2.8.2.21]
128158417: carbohydrate sulfotransferase 1-like [K01022; EC 2.8.2.21]
128158706: carbohydrate sulfotransferase 1-like isoform X1 [K01022; EC 2.8.2.21]
128158803: carbohydrate sulfotransferase 1-like isoform X1 [K01022; EC 2.8.2.21]
128188891: uncharacterized protein LOC128188891 isoform X1 [K01022; EC 2.8.2.21]
128185738: carbohydrate sulfotransferase 4-like [K04746; EC 2.8.2.-]

This pathway is Glycosaminoglycan biosynthesis - keratan sulfate - Magallana angulata (Portugese oyster).
KEGG pathway canu00533
Class: Metabolism > Glycan biosynthesis and metabolism

Keratan sulfate (KS) is a glycosaminoglycan with the basic disaccharide unit of N-acetyllactosamine, Gal(b1-4)GlcNAc(b1-3), with sulfate esters at C-6 of GlcNAc and Gal residues. There are two types of KS distinguished by the protein linkage: type I for N-linked via the N-glycan core structure and type II for O-linked via the O-glycan core 2 structure.
